Organism: Marisediminitalea aggregata. Proteins placed by automatic annotation (unreviewed entries).

Member: mannonate dehydratase (EC 4.2.1.8). Genes: uxuA (SAMN05216361_3215, A0A1M5NH79)
  D-mannonate = 2-dehydro-3-deoxy-D-gluconate + H2O [RHEA:20097]
Member: glucuronate isomerase (EC 5.3.1.12). Genes: uxaC (SAMN05216361_0698, A0A1M5F6L0)
  aldehydo-D-galacturonate = keto-D-tagaturonate [RHEA:27702]
  D-glucuronate = D-fructuronate [RHEA:13049]

Pathway: pentose and glucuronate interconversion (carbohydrate metabolism) in Marisediminitalea aggregata.
